PlantSEED subsystem: Arginine metabolism and urea cycle

Organism: Chlamydomonas reinhardtii. PlantSEED functional roles with their genes and reactions; genes were assigned by protein similarity to curated Arabidopsis enzymes.

Carbamoyl-phosphate synthase large chain (EC 6.3.5.5)
  genes: Cre08.g358580.t1.1
  H2O + 2 ATP + L-Glutamine + H2CO3 <=> 2 ADP + Phosphate + L-Glutamate + 2 H+ + Carbamoylphosphate
Carbamoyl-phosphate synthase small chain (EC 6.3.5.5)
  genes: Cre06.g308500.t1.2
  H2O + 2 ATP + L-Glutamine + H2CO3 <=> 2 ADP + Phosphate + L-Glutamate + 2 H+ + Carbamoylphosphate
N-acetylglutamate synthase (EC 2.3.1.1)
  genes: Cre16.g694850.t1.2, Cre02.g144800.t1.1
  Acetyl-CoA + L-Glutamate <=> CoA + H+ + N-Acetyl-L-glutamate
Acetylglutamate kinase (EC 2.7.2.8)
  genes: Cre01.g015000.t1.2
  ATP + N-Acetyl-L-glutamate <=> ADP + n-acetylglutamyl-phosphate
N-acetyl-gamma-glutamyl-phosphate reductase (EC 1.2.1.38)
  genes: Cre03.g146187.t1.1
  NADP + Phosphate + 2-Acetamido-5-oxopentanoate <=> NADPH + H+ + n-acetylglutamyl-phosphate
Acetylornithine deacetylase (EC 3.5.1.16)
  genes: Cre02.g105500.t1.2
  H2O + N-Acetylornithine <=> Acetate + Ornithine
Ornithine carbamoyltransferase (EC 2.1.3.3)
  genes: Cre12.g489700.t1.2
  Ornithine + Carbamoylphosphate <=> Phosphate + H+ + Citrulline
Argininosuccinate synthase (EC 6.3.4.5)
  genes: Cre09.g416050.t1.2
  ATP + L-Aspartate + Citrulline <=> PPi + AMP + H+ + L-Argininosuccinate
Argininosuccinate lyase (EC 4.3.2.1)
  genes: Cre01.g021251.t1.1
  L-Argininosuccinate <=> L-Arginine + Fumarate
Acetylornithine aminotransferase (EC 2.6.1.11)
  genes: Cre06.g278163.t1.1
  2-Oxoglutarate + N-Acetylornithine <=> L-Glutamate + 2-Acetamido-5-oxopentanoate
Glutamate N-acetyltransferase (EC 2.3.1.35)
  genes: Cre16.g694850.t1.2
  L-Glutamate + N-Acetylornithine <=> Ornithine + N-Acetyl-L-glutamate

Class: Amino acids

MetaCyc pathways covered: L-arginine biosynthesis II (acetyl cycle); L-ornithine biosynthesis I; nitric oxide biosynthesis II (mammals); urea degradation II